23S rRNA modification in Evansella cellulosilytica DSM 2522

Genome GCF_000177235.2 (Bacilli); 8 of 12 orthologous groups present.

- RlmH, 23S rRNA pseudoU1915 N3-methylase RlmH (COG1576; EC 2.1.1.177): BCELL_RS21200 (WP_013490852.1, 159 aa)
  pseudouridine(1915) in 23S rRNA + S-adenosyl-L-methionine = N(3)-methylpseudouridine(1915) in 23S rRNA + S-adenosyl-L-homocysteine + H(+)
- RlmK, 23S rRNA G2069 N7-methylase RlmK or C1962 C5-methylase RlmI (COG1092; EC 2.1.1.264): BCELL_RS20870 (WP_013490783.1, 398 aa)
  guanosine(2069) in 23S rRNA + S-adenosyl-L-methionine = N(2)-methylguanosine(2069) in 23S rRNA + S-adenosyl-L-homocysteine + H(+)
- RlmL, 23S rRNA G2445 N2-methylase RlmL (COG0116; EC 2.1.1.173): BCELL_RS10960 (WP_013488804.1, 378 aa)
  guanosine(2445) in 23S rRNA + S-adenosyl-L-methionine = N(2)-methylguanosine(2445) in 23S rRNA + S-adenosyl-L-homocysteine + H(+)
- RlmN, 23S rRNA A2503 and tRNA A37 adenine C2-methylase RlmN (COG0820; EC 2.1.1.192): BCELL_RS12640 (WP_013489142.1, 362 aa)
  (1) adenosine(2503) in 23S rRNA + 2 reduced [2Fe-2S]-[ferredoxin] + 2 S-adenosyl-L-methionine = 2-methyladenosine(2503) in 23S rRNA + 5'-deoxyadenosine + L-methionine + 2 oxidized [2Fe-2S]-[ferredoxin] + S-adenosyl-L-homocysteine. (2) adenosine(37) in tRNA + 2 reduced [2Fe-2S]-[ferredoxin] + 2 S-adenosyl-L-methionine = 2-methyladenosine(37) in tRNA + 5'-deoxyadenosine + L-methionine + 2 oxidized [2Fe-2S]-[ferredoxin] + S-adenosyl-L-homocysteine
- RlhA, 23S rRNA C2501 and tRNA U34 5'-hydroxylation protein RlhA/YrrN/YrrO (COG0826): BCELL_RS07730 (WP_013488132.1, 309 aa), BCELL_RS07735 (WP_013488133.1, 424 aa), BCELL_RS14065 (WP_041808294.1, 639 aa)
- RluA, 23S rRNA- or tRNA-specific pseudouridine synthase RluA (COG0564; EC 5.4.99.28;EC 5.4.99.29): BCELL_RS12755 (WP_013489164.1, 305 aa), BCELL_RS14320 (WP_013489473.1, 298 aa)
  uridine(32) in tRNA = pseudouridine(32) in tRNA; uridine(746) in 23S rRNA = pseudouridine(746) in 23S rRNA
- MrnC, 23S rRNA maturation mini-RNase III (COG1939; EC 3.1.26.-): BCELL_RS00595 (WP_049786666.1, 119 aa)
- YhaM, 23S rRNA maturation 3'-5' exoribonuclease YhaM (COG3481): BCELL_RS07385 (WP_013488062.1, 319 aa)
Not found in this genome: RlmE (COG0293), RlmF (COG3129), RlmJ (COG2961), RlmM (COG2933)
